2-deoxy-D-ribose 1-phosphate degradation in Domibacillus antri

Class: Carbohydrate degradation. Proteins placed by automatic annotation (unreviewed entries).

Sub-pathway: D-glyceraldehyde 3-phosphate and acetaldehyde from 2-deoxy-alpha-D-ribose 1-phosphate
Step 2 of 2: deoxyribose-phosphate aldolase (EC 4.1.2.4). Genes: deoC (BTO30_05425, A0A1Q8Q7U5)
  2-deoxy-D-ribose 5-phosphate = D-glyceraldehyde 3-phosphate + acetaldehyde [RHEA:12821]
